Organism: Agathobacter rectalis ATCC 33656. Proteins placed by automatic annotation (unreviewed entries).

Sub-pathway: sirohydrochlorin from precorrin-2
Step 1 of 1: precorrin-2 dehydrogenase (EC 1.3.1.76). Genes: EUBREC_0902 (C4ZFT8)
  precorrin-2 + NAD(+) = sirohydrochlorin + NADH + 2 H(+) [RHEA:15613]

Pathway: siroheme biosynthesis (porphyrin-containing compound metabolism) in Agathobacter rectalis ATCC 33656.
